Organism: Maribacter spongiicola. Proteins placed by automatic annotation (unreviewed entries).

Sub-pathway: L-threonine from L-aspartate
Step 1 of 5: aspartate kinase (EC 2.7.2.4). Genes: CLV90_0717 (A0A4R7K6Z5)
  L-aspartate + ATP = 4-phospho-L-aspartate + ADP [RHEA:23776]
Step 1 of 5: aspartate kinase (EC 2.7.2.4); homoserine dehydrogenase (EC 1.1.1.3). Genes: CLV90_3889 (A0A4R7JJF8), CLV90_3667 (A0A4R7JLZ5)
  L-aspartate + ATP = 4-phospho-L-aspartate + ADP [RHEA:23776]
  L-homoserine + NAD(+) = L-aspartate 4-semialdehyde + NADH + H(+) [RHEA:15757]
  L-homoserine + NADP(+) = L-aspartate 4-semialdehyde + NADPH + H(+) [RHEA:15761]
Step 2 of 5: aspartate-semialdehyde dehydrogenase (EC 1.2.1.11). Genes: asd (CLV90_0236, A0A4R7K5Q1)
  L-aspartate 4-semialdehyde + phosphate + NADP(+) = 4-phospho-L-aspartate + NADPH + H(+) [RHEA:24284]
Step 4 of 5: homoserine kinase (EC 2.7.1.39). Genes: thrB (CLV90_3888, A0A4R7JIQ6)
  L-homoserine + ATP = O-phospho-L-homoserine + ADP + H(+) [RHEA:13985]
Step 5 of 5: threonine synthase (EC 4.2.3.1). Genes: CLV90_3887 (A0A4R7JHU8)
  O-phospho-L-homoserine + H2O = L-threonine + phosphate [RHEA:10840]

Pathway: L-threonine biosynthesis (amino-acid biosynthesis) in Maribacter spongiicola.
